Glycolysis in Moesziomyces antarcticus

Class: Carbohydrate degradation. Proteins placed by automatic annotation (unreviewed entries).

Sub-pathway: D-glyceraldehyde 3-phosphate and glycerone phosphate from D-glucose
Step 1 of 4: hexokinase (EC 2.7.1.1); glucokinase (EC 2.7.1.2). Genes: PAN0_008c3515 (A0A081CF52), PSANT_03991 (A0A5C3FR66)
  D-glucose + ATP = D-glucose 6-phosphate + ADP + H(+) [RHEA:17825]
  a D-hexose + ATP = a D-hexose 6-phosphate + ADP + H(+) [RHEA:22740]
Step 1 of 4: hexokinase (EC 2.7.1.1). Genes: PAN0_041c6355 (A0A081CN75), PSANT_02957 (A0A5C3FP81)
  a D-hexose + ATP = a D-hexose 6-phosphate + ADP + H(+) [RHEA:22740]
  D-fructose + ATP = D-fructose 6-phosphate + ADP + H(+) [RHEA:16125]
Step 2 of 4: glucose-6-phosphate isomerase (EC 5.3.1.9). Genes: pgi (PAN0_034c6282, A0A081CN05)
  alpha-D-glucose 6-phosphate = beta-D-fructose 6-phosphate [RHEA:11816]
Step 3 of 4: 6-phosphofructokinase (EC 2.7.1.11). Genes: PAN0_005c2801 (A0A081CD41)
  beta-D-fructose 6-phosphate + ATP = beta-D-fructose 1,6-bisphosphate + ADP + H(+) [RHEA:16109]
Step 4 of 4: fructose-bisphosphate aldolase (EC 4.1.2.13). Genes: PAN0_008d3402 (A0A081CET9), PSANT_00178 (A0A5C3FFM1)
  beta-D-fructose 1,6-bisphosphate = D-glyceraldehyde 3-phosphate + dihydroxyacetone phosphate [RHEA:14729]

Sub-pathway: D-glyceraldehyde 3-phosphate from glycerone phosphate
Step 1 of 1: triose-phosphate isomerase (EC 5.3.1.1). Genes: PAN0_006c2899 (A0A081CDD8), PAN0_091d6676 (A0A081CP28), PSANT_03355 (A0A5C3FQH1)
  D-glyceraldehyde 3-phosphate = dihydroxyacetone phosphate [RHEA:18585]

Sub-pathway: pyruvate from D-glyceraldehyde 3-phosphate
Step 1 of 5: glyceraldehyde-3-phosphate dehydrogenase (phosphorylating) (EC 1.2.1.12); glyceraldehyde-3-phosphate dehydrogenase (NAD(P)(+)) (phosphorylating) (EC 1.2.1.59). Genes: PAN0_007d3351 (A0A081CEN8), PSANT_03562 (A0A5C3FNQ9)
  D-glyceraldehyde 3-phosphate + phosphate + NAD(+) = (2R)-3-phospho-glyceroyl phosphate + NADH + H(+) [RHEA:10300]
Step 3 of 5: phosphoglycerate mutase (2,3-diphosphoglycerate-dependent) (EC 5.4.2.11); phosphoglycerate mutase (2,3-diphosphoglycerate-independent) (EC 5.4.2.12). Genes: PAN0_017c5497 (A0A081CKS4)
  (2R)-2-phosphoglycerate = (2R)-3-phosphoglycerate [RHEA:15901]
Step 4 of 5: phosphopyruvate hydratase (EC 4.2.1.11). Genes: PAN0_006c2844 (A0A081CD84)
  (2R)-2-phosphoglycerate = phosphoenolpyruvate + H2O [RHEA:10164]
Step 5 of 5: pyruvate kinase (EC 2.7.1.40). Genes: PSANT_00755 (A0A5C3FHR2)
  pyruvate + ATP = phosphoenolpyruvate + ADP + H(+) [RHEA:18157]

Not placed at a step:
Other members. Genes: PSANT_02589 (A0A5C3FKL8), PSANT_02969 (A0A5C3FLM4), PSANT_03296 (A0A5C3FN03), PSANT_03874 (A0A5C3FP30), pgi (PSANT_04768, A0A5C3FU61), PSANT_05807 (A0A5C3FXG0)
